Thiamine diphosphate biosynthesis in Rhodobacter xanthinilyticus

Class: Cofactor biosynthesis. Proteins placed by automatic annotation (unreviewed entries).

Sub-pathway: thiamine phosphate from 4-amino-2-methyl-5-diphosphomethylpyrimidine and 4-methyl-5-(2-phosphoethyl)-thiazole
Step 1 of 1: thiamine phosphate synthase (EC 2.5.1.3). Genes: LPB142_15395 (A0A1D9MFD3)
  4-methyl-5-(2-phosphooxyethyl)-thiazole + 4-amino-2-methyl-5-(diphosphooxymethyl)pyrimidine + H(+) = thiamine phosphate + diphosphate [RHEA:22328]
  2-[(2R,5Z)-2-carboxy-4-methylthiazol-5(2H)-ylidene]ethyl phosphate + 4-amino-2-methyl-5-(diphosphooxymethyl)pyrimidine + 2 H(+) = thiamine phosphate + CO2 + diphosphate [RHEA:47844]
  2-(2-carboxy-4-methylthiazol-5-yl)ethyl phosphate + 4-amino-2-methyl-5-(diphosphooxymethyl)pyrimidine + 2 H(+) = thiamine phosphate + CO2 + diphosphate [RHEA:47848]

Not placed at a step:
Member: phosphomethylpyrimidine synthase (EC 4.1.99.17). Genes: thiC (LPB142_15415, A0A1D9MFK6)
  5-amino-1-(5-phospho-beta-D-ribosyl)imidazole + S-adenosyl-L-methionine = 4-amino-2-methyl-5-(phosphooxymethyl)pyrimidine + CO + 5'-deoxyadenosine + formate + L-methionine + 3 H(+) [RHEA:24840]
Member: thiazole synthase (EC 2.8.1.10). Genes: thiG (LPB142_15400, A0A1D9MFC0)
  [ThiS sulfur-carrier protein]-C-terminal-Gly-aminoethanethioate + 2-iminoacetate + 1-deoxy-D-xylulose 5-phosphate = [ThiS sulfur-carrier protein]-C-terminal Gly-Gly + 2-[(2R,5Z)-2-carboxy-4-methylthiazol-5(2H)-ylidene]ethyl phosphate + 2 H2O + H(+) [RHEA:26297]
Other members. Genes: LPB142_15385 (A0A1D9MGV8)
